MapMan bin: External stimuli response > light > red/far red light > substrate adaptor of  phytochrome signalling SCF ubiquitin ligase (EID1)
Species: Vanilla planifolia
Database: MapMan bin assignment (PLAZA 5.0)
Identifier: 26.1.1.4
Parent bin: External stimuli response > light > red/far red light

Genes assigned to this bin (2):
- HPP92_018255
- HPP92_025206
